Base excision repair - Sporomusa silvacetica
KEGG pathway ssid03410
Organism: Sporomusa silvacetica (Prokaryotes > Bacteria > other Bacillota > Sporomusa)
Projected from a reference pathway through KEGG orthologs, so not all of it need apply to this organism.
Only part of this genome's gene assignments is listed here.
Class: Genetic Information Processing > Replication and repair

[Genes]
  exoA (SPSIL_048010): exodeoxyribonuclease III [K01142; EC 3.1.11.2]
  nfo (SPSIL_031630): deoxyribonuclease IV [K01151; EC 3.1.21.2]
  ligA (SPSIL_036490): DNA ligase (NAD+) [K01972; EC 6.5.1.2]
  polA (SPSIL_030860): DNA polymerase I [K02335; EC 2.7.7.7]
  mutY (SPSIL_017930): A/G-specific adenine glycosylase [K03575; EC 3.2.2.31]
  mug (SPSIL_000650): double-stranded uracil-DNA glycosylase [K03649; EC 3.2.2.28]
  mutM (SPSIL_030850): formamidopyrimidine-DNA glycosylase [K10563; EC 3.2.2.23, 4.2.99.18]
  nth (SPSIL_031800): endonuclease III [K10773; EC 3.2.2.-, 4.2.99.18]
  udg (SPSIL_052910): uracil-DNA glycosylase [K21929; EC 3.2.2.27]
